Clusters of the STRING functional association network
Organism: Gossypium raimondii

Mixed, incl. Legume lectin, alpha chain, conserved site, and Cold acclimation protein WCOR413: A0A0D2Q7P8, A0A0D2QQY5, A0A0D2QXF7, A0A0D2R0H4, A0A0D2S337, A0A0D2S789, A0A0D2SD69, A0A0D2SQU4, A0A0D2T2T9, A0A0D2T4Z2, A0A0D2TTI3, A0A0D2V5E9, A0A0D2V6M0
Mixed, incl. Cold acclimation protein WCOR413, and Legume lectin, alpha chain, conserved site: A0A0D2Q7P8, A0A0D2QXF7, A0A0D2S789, A0A0D2T4Z2, A0A0D2V5E9
Phosphorylation of RNA polymerase II C-terminal domain, and Legume lectin, alpha chain, conserved site: A0A0D2MBV3, A0A0D2NL07, A0A0D2PDB5, A0A0D2TPV4, A0A0D2V6B1
Mixed, incl. Cortical microtubule, and Phosphorylation of RNA polymerase II C-terminal domain: A0A0D2PG91, A0A0D2PLH8, A0A0D2QA26, A0A0D2QU09, A0A0D2RVA8, B456_N011100
Mixed, incl. AGC-kinase, C-terminal, and Phosphorylation of RNA polymerase II C-terminal domain: A0A0D2MXI5, A0A0D2T4L8, A0A0D2U4F3, A0A0D2U5K6, A0A0D2UHU8
Mixed, incl. Ethylene-responsive protein kinase Le-CTR1, and Receptor-like protein kinase FERONIA-like: A0A0D2QJL6, A0A0D2RFI0, A0A0D2SSD2, A0A0D2VJB4, A0A0D2VXV1, A0A0D2W6D1
Mixed, incl. Wall-associated receptor kinase, and Cortical microtubule: A0A0D2QJG5, A0A0D2QV44, A0A0D2RBB6, A0A0D2RXC9, A0A0D2SK79, A0A0D2SVV0, A0A0D2UIF5, A0A0D2VST8
Mixed, incl. Legume lectin, alpha chain, conserved site, and AGC-kinase, C-terminal: A0A0D2LYM6, A0A0D2RA82, A0A0D2T529, A0A0D2UV35, A0A0D2V6M4
Mixed, incl. LEAF RUST 10 DISEASE-RESISTANCE LOCUS RECEPTOR-LIKE PROTEIN KINASE-like 1.1/1.2/1.3/1.4/1.5, and Legume lectin, alpha chain, conserved site: A0A0D2TUC0, A0A0D2UBG0, A0A0D2UUZ6, A0A0D2UYG5, A0A0D2VDT5, A0A0D2VZG4
Mixed, incl. Epidermal growth factor-like domain., and Receptor-like protein kinase ANXUR1-like: A0A0D2M957, A0A0D2N435, A0A0D2PD64, A0A0D2PHU1, A0A0D2QPM9, A0A0D2R1K5, A0A0D2RW03, A0A0D2SG68, A0A0D2SIC9, A0A0D2SWW9, A0A0D2UH35, A0A0D2UHQ8, A0A0D2VEW6
Mixed, incl. Proline-rich receptor-like protein kinase PERK1-13-like, and Epidermal growth factor-like domain.: A0A0D2M957, A0A0D2N435, A0A0D2PHU1, A0A0D2R1K5, A0A0D2SG68, A0A0D2SWW9, A0A0D2UH35
rRNA (guanine-N7)-methylation, and NUC173 domain: A0A0D2PTE6, A0A0D2QBK5, A0A0D2QPJ8, A0A0D2QXW7, A0A0D2V5E0
Mixed, incl. S-receptor-like serine/threonine-protein kinase, and Salt stress response/antifungal: A0A0D2M695, A0A0D2M871, A0A0D2NHP9, A0A0D2NHS1, A0A0D2NI07, A0A0D2NJL3, A0A0D2PDW9, A0A0D2PIK9, A0A0D2PPP7, A0A0D2PSK0, A0A0D2PZB2, A0A0D2Q5N1, A0A0D2Q7B3, A0A0D2QJ38, A0A0D2QMU9, A0A0D2QQS1, A0A0D2QQY9, A0A0D2QVY3, A0A0D2R018, A0A0D2R3N3, A0A0D2RBC9, A0A0D2RFH4, A0A0D2RP34, A0A0D2RQX7, A0A0D2RS92, A0A0D2SBV9, A0A0D2SD61, A0A0D2ST73, A0A0D2T0D4, A0A0D2TAE4, A0A0D2TAP2, A0A0D2TK00, A0A0D2TUH1, A0A0D2TWD9, A0A0D2U0Y6, A0A0D2U3Z0, A0A0D2U430, B456_N019100, A0A0D2UD15, A0A0D2UEB3, A0A0D2USB2, A0A0D2UZU9, A0A0D2V103, A0A0D2V145, A0A0D2V3L9, A0A0D2V3X4, A0A0D2V8Y9, A0A0D2VA22, A0A0D2VBQ6, A0A0D2VKI0, A0A0D2W2H3
Mixed, incl. PAN-like domain, and Rust resistance kinase Lr10: A0A0D2NI07, A0A0D2NJL3, A0A0D2PDW9, A0A0D2PIK9, A0A0D2PPP7, A0A0D2Q5N1, A0A0D2QJ38, A0A0D2QMU9, A0A0D2QQY9, A0A0D2R3N3, A0A0D2RBC9, A0A0D2RFH4, A0A0D2RQX7, A0A0D2RS92, A0A0D2SBV9, A0A0D2SD61, A0A0D2TUH1, A0A0D2TWD9, A0A0D2U0Y6, A0A0D2U3Z0, A0A0D2U430, B456_N019100, A0A0D2UEB3, A0A0D2USB2, A0A0D2UZU9, A0A0D2V103, A0A0D2V145, A0A0D2V3X4, A0A0D2V8Y9, A0A0D2VA22, A0A0D2VBQ6, A0A0D2W2H3
Mixed, incl. PAN-like domain, and Calcium-binding EGF-like domain: A0A0D2NI07, A0A0D2PDW9, A0A0D2Q5N1, A0A0D2QJ38, A0A0D2QQY9, A0A0D2R3N3, A0A0D2RQX7, A0A0D2RS92, A0A0D2SBV9, A0A0D2SD61, A0A0D2TUH1, A0A0D2TWD9, A0A0D2U0Y6, A0A0D2U3Z0, A0A0D2U430, B456_N019100, A0A0D2UEB3, A0A0D2USB2, A0A0D2V103, A0A0D2V145, A0A0D2V8Y9, A0A0D2VA22, A0A0D2W2H3
Mixed, incl. PAN-like domain, and Calcium-binding EGF-like domain: A0A0D2NI07, A0A0D2Q5N1, A0A0D2QJ38, A0A0D2QQY9, A0A0D2R3N3, A0A0D2RQX7, A0A0D2RS92, A0A0D2SBV9, A0A0D2SD61, A0A0D2TUH1, A0A0D2U0Y6, A0A0D2U430, B456_N019100, A0A0D2UEB3, A0A0D2USB2, A0A0D2V103, A0A0D2V8Y9, A0A0D2VA22
Mixed, incl. PAN-like domain, and Calcium-binding EGF-like domain: A0A0D2NI07, A0A0D2QJ38, A0A0D2QQY9, A0A0D2R3N3, A0A0D2RS92, A0A0D2SBV9, A0A0D2SD61, A0A0D2U0Y6, A0A0D2U430, B456_N019100, A0A0D2USB2, A0A0D2V8Y9, A0A0D2VA22
Mixed, incl. PAN-like domain, and Wall-associated receptor kinase: A0A0D2NI07, A0A0D2R3N3, A0A0D2RS92, A0A0D2SBV9, A0A0D2SD61, B456_N019100, A0A0D2USB2, A0A0D2VA22
PAN-like domain, and Calcium-binding EGF-like domain: A0A0D2QJ38, A0A0D2QQY9, A0A0D2U0Y6, A0A0D2U430, A0A0D2V8Y9
PAN-like domain, and S-locus glycoprotein domain: A0A0D2PDW9, A0A0D2TWD9, A0A0D2U3Z0, A0A0D2V145, A0A0D2W2H3
Mixed, incl. Wall-associated receptor kinase, and S-locus receptor kinase, C-terminal: A0A0D2NJL3, A0A0D2PIK9, A0A0D2PPP7, A0A0D2QMU9, A0A0D2RBC9, A0A0D2VBQ6
Mixed, incl. Divergent subfamily of APPLE domains, and Universal stress protein family: A0A0D2M695, A0A0D2NHP9, A0A0D2NHS1, A0A0D2PSK0, A0A0D2PZB2, A0A0D2Q7B3, A0A0D2QQS1, A0A0D2QVY3, A0A0D2R018, A0A0D2RP34, A0A0D2T0D4, A0A0D2TAE4, A0A0D2TAP2, A0A0D2UD15, A0A0D2V3L9, A0A0D2VKI0
Divergent subfamily of APPLE domains, and Universal stress protein family: A0A0D2NHP9, A0A0D2NHS1, A0A0D2PZB2, A0A0D2Q7B3, A0A0D2QQS1, A0A0D2QVY3, A0A0D2R018, A0A0D2T0D4, A0A0D2TAP2, A0A0D2V3L9
Universal stress protein family, and Rab subfamily of small GTPases: A0A0D2Q7B3, A0A0D2QQS1, A0A0D2QVY3, A0A0D2T0D4, A0A0D2V3L9
Mixed, incl. Enzyme-linked receptor protein signaling pathway, and Divergent subfamily of APPLE domains: A0A0D2M695, A0A0D2PSK0, A0A0D2RP34, A0A0D2TAE4, A0A0D2UD15, A0A0D2VKI0
Mixed, incl. PAN-like domain, and Enzyme-linked receptor protein signaling pathway: A0A0D2N9C8, A0A0D2QNP8, A0A0D2R877, A0A0D2S2R8, A0A0D2T1K0
Mixed, incl. Lipase 3 N-terminal region, and Calcium-dependent protein kinase activity: A0A0D2MC73, A0A0D2PKM3, A0A0D2Q215, A0A0D2S2A5, A0A0D2SCI1
Tyrosine kinase, catalytic domain, and Mitochondrial proton-transporting ATP synthase complex: A0A0D2M4W2, A0A0D2MSM1, A0A0D2SBX3, A0A0D2SKH1, A0A0D2VZV4
Heparin binding, and BCP1 family: A0A0D2PRY3, A0A0D2QHP1, A0A0D2R6Y7, A0A0D2T0I9, A0A0D2VFB7
Mixed, incl. Wall-associated kinase, and S-locus receptor kinase, C-terminal: A0A0D2NHR6, A0A0D2PMS6, A0A0D2PVY3, A0A0D2QTN4, A0A0D2R2W6, A0A0D2RAR6, A0A0D2SIM0, A0A0D2SIW0, A0A0D2SUB8, A0A0D2T8Y8, A0A0D2W590
Wall-associated kinase, and Receptor-like protein kinase ANXUR1-like: A0A0D2NHR6, A0A0D2PMS6, A0A0D2PVY3, A0A0D2QTN4, A0A0D2SIW0
Mixed, incl. Legume lectin, beta chain, Mn/Ca-binding site, and Response to L-glutamate: A0A0D2M9F3, A0A0D2PKB2, A0A0D2PNZ6, A0A0D2QH14, A0A0D2QV19, A0A0D2RAT5, A0A0D2S3C2, A0A0D2SQ16, A0A0D2SV21, A0A0D2SYL8, A0A0D2TB30, A0A0D2TDA9, B456_N017000, A0A0D2VDV4
Mixed, incl. Response to L-glutamate, and PAS fold: A0A0D2PNZ6, A0A0D2QH14, A0A0D2QV19, A0A0D2SQ16, A0A0D2SV21, A0A0D2TDA9, A0A0D2VDV4
Legume lectin, beta chain, Mn/Ca-binding site, and PB1 domain: A0A0D2M9F3, A0A0D2PKB2, A0A0D2RAT5, A0A0D2S3C2, A0A0D2SYL8, A0A0D2TB30, B456_N017000
Mixed, incl. Cotyledon development, and Receptor-like kinase WAK-like: A0A0D2LWM8, A0A0D2P591, A0A0D2PAY6, A0A0D2Q1R8, A0A0D2Q859, A0A0D2Q9D8, A0A0D2QLS5, A0A0D2QN73, A0A0D2QW78, A0A0D2QZY4, A0A0D2R7L8, A0A0D2RBZ2, A0A0D2RHP5, A0A0D2RNZ4, A0A0D2RU40, A0A0D2RVV1, A0A0D2SD45, A0A0D2SDV2, A0A0D2SSU7, A0A0D2THH6, A0A0D2UEY3, A0A0D2USJ8
Mixed, incl. Serine/threonine-protein kinase-like protein CCR3/CCR4, and Receptor-like protein kinase ANXUR1-like: A0A0D2LWM8, A0A0D2P591, A0A0D2PAY6, A0A0D2Q9D8, A0A0D2QLS5, A0A0D2R7L8, A0A0D2RHP5, A0A0D2RNZ4, A0A0D2RU40, A0A0D2SSU7, A0A0D2THH6, A0A0D2USJ8
Mixed, incl. Receptor-like protein kinase ANXUR1-like, and Cytoplasmic side of plasma membrane: A0A0D2PAY6, A0A0D2QLS5, A0A0D2RNZ4, A0A0D2RU40, A0A0D2USJ8
Mixed, incl. Cotyledon development, and S-locus receptor kinase, C-terminal: A0A0D2Q1R8, A0A0D2QW78, A0A0D2QZY4, A0A0D2RBZ2, A0A0D2SD45, A0A0D2SDV2
ApaG domain, and Receptor-like kinase WAK-like: A0A0D2MSB2, A0A0D2NW74, A0A0D2PLA1, A0A0D2TZ29, A0A0D2UTH7
Mixed, incl. Domain of unknown function (DUF3403), and Salt stress response/antifungal: A0A0D2Q5P7, A0A0D2Q9G7, A0A0D2R120, A0A0D2RNH0, A0A0D2RZ28, A0A0D2SFB2, B456_N014300, A0A0D2SQ46, A0A0D2SYV6, A0A0D2TRL9, A0A0D2TXU8, A0A0D2UEY8, A0A0D2VUS5
